Organism: Anaerosporomusa subterranea. Proteins placed by automatic annotation (unreviewed entries).

Sub-pathway: 2-dehydro-3-deoxy-D-gluconate from pectin
Step 4 of 5: 5-dehydro-4-deoxy-D-glucuronate isomerase (EC 5.3.1.17). Genes: kduI (AXX12_07140, A0A154BQN6)
  5-dehydro-4-deoxy-D-glucuronate = 3-deoxy-D-glycero-2,5-hexodiulosonate [RHEA:23896]

Pathway: pectin degradation (glycan metabolism) in Anaerosporomusa subterranea.
